Organism: Canis lupus familiaris
Source: Rat Genome Database Pathway Ontology annotations
Evidence codes: ISO sequence orthology

Genes annotated directly (2):
- SHMT1 (serine hydroxymethyltransferase 1): ISO PMID:3110140
- SHMT2 (serine hydroxymethyltransferase 2): ISO PMID:3110140

Pathway: glycine metabolic pathway
Those metabolic reactions involved in the synthesis, utilization and/or degradation of glycine, a non-essential amino acid. Glycine has the simplest amino acid structure with a hydrogen atom as its side chain. It is the major inhibitory neurotransmitter.
Identifier: PW:0000440
Parent terms: is a inhibitory neurotransmitter metabolic pathway; is a hydrophobic amino acid metabolic pathway
